Glycerophospholipid metabolism in Microbispora triticiradicis

Class: Membrane lipid metabolism. Proteins placed by automatic annotation (unreviewed entries).

Member: glycerol-3-phosphate dehydrogenase [NAD(P)(+)] (EC 1.1.1.94); glycerol-3-phosphate dehydrogenase (NAD(+)) (EC 1.1.1.8). Genes: gpsA (FED44_30815, A0A5R8YKG6)
  sn-glycerol 3-phosphate + NAD(+) = dihydroxyacetone phosphate + NADH + H(+) [RHEA:11092]
  sn-glycerol 3-phosphate + NADP(+) = dihydroxyacetone phosphate + NADPH + H(+) [RHEA:11096]
